Organism: Chryseobacterium oleae. Proteins placed by automatic annotation (unreviewed entries).

Sub-pathway: alpha-ribazole from 5,6-dimethylbenzimidazole
Step 1 of 2: nicotinate-nucleotide--dimethylbenzimidazole phosphoribosyltransferase (EC 2.4.2.21). Genes: SAMN05421594_1843 (A0A1I4XGU1)
  5,6-dimethylbenzimidazole + nicotinate beta-D-ribonucleotide = alpha-ribazole 5'-phosphate + nicotinate + H(+) [RHEA:11196]

Pathway: alpha-ribazole biosynthesis (nucleoside biosynthesis) in Chryseobacterium oleae.
